Pathway: beta-Lactam resistance - Leptotrichia rugosa
KEGG pathway lrug01501
Organism: Leptotrichia rugosa (Prokaryotes > Bacteria > Fusobacteriota > Leptotrichia)
Genes are placed on KEGG's reference pathway by orthology. The organism may not use every step.
Only part of this genome's gene assignments is listed here.
Class: Human Diseases > Drug resistance: antimicrobial

Interactions and regulation (reference wiring, genes placed by orthology):
- beta-Lactam antibiotics inhibits AB8B22_05755 [mrcA], mrdA and AB8B22_09085 [acrB].
- beta-Lactam antibiotics indirectly activates AB8B22_00120 [oppA]/AB8B22_00110 [oppD].

Genes:
- AB8B22_05755: transglycosylase domain-containing protein [K05366; EC 2.4.99.28, 3.4.16.4]
- mrdA (AB8B22_09815): penicillin-binding protein 2 [K05515; EC 3.4.16.4]
- AB8B22_00120: ABC transporter substrate-binding protein [K15580]
- AB8B22_00110: ABC transporter ATP-binding protein [K15583]
- AB8B22_09085: efflux RND transporter permease subunit [K18138]
